Organism: Candidatus Pantoea floridensis. Proteins placed by automatic annotation (unreviewed entries).

Member: thymidylate synthase (EC 2.1.1.45). Genes: thyA (SAMN06273570_2660, A0A286BVX0)
  dUMP + (6R)-5,10-methylene-5,6,7,8-tetrahydrofolate = 7,8-dihydrofolate + dTMP [RHEA:12104]

Pathway: dTTP biosynthesis (pyrimidine metabolism) in Candidatus Pantoea floridensis.
